Polypeptide chain elongation in Buttiauxella warmboldiae

Class: Protein biosynthesis. Proteins placed by automatic annotation (unreviewed entries).

Other members. Genes: efp (EHN07_09210, A0A3N5DIU6)
